Porphyrin and chlorophyll metabolism in Erysipelatoclostridium sp1 (metagenomic species pangenome msp_0188)
Subsystem of Gut microbiome atlas model msp_0188, a genome-scale metabolic model of Erysipelatoclostridium sp1 (metagenomic species pangenome msp_0188). It holds 18 reactions.
The model file names no subsystems; reactions are grouped by the subsystem or pathway that their identifiers have in BiGG, VMH, KEGG or MetaCyc, so a group may be only a fragment of its pathway.

- 2 5-Aminolevulinate -> 2 H2O + H+ + Porphobilinogen in the cytosol. 5-Aminolevulinate hydro-lyase(adding 5-aminolevulinate and (EC 4.2.1.24), no gene assigned.
- H2O + 4 Porphobilinogen -> 4 NH3 + Hydroxymethylbilane in the cytosol. Porphobilinogen ammonia-lyase (polymerizing) (EC 2.5.1.61, 4.3.1.8), no gene assigned.
- Hydroxymethylbilane <-> H2O + UroporphyrinogenIII in the cytosol. Hydroxymethylbilane hydro-lyase(cyclizing) (EC 4.2.1.75), no gene assigned.
- 5-Aminolevulinate <-> L-Glutamate1-semialdehyde in the cytosol. (S)-4-Amino-5-oxopentanoate 4,5-aminomutase (EC 5.4.3.8), no gene assigned.
- NADPH + H+ + L-Glutamyl-tRNA-Glu <-> NADP + L-Glutamate1-semialdehyde + tRNA-Glu in the cytosol. L-glutamate-semialdehyde: NADP+ (EC 1.2.1.70), no gene assigned.
- ATP + L-Glutamate + H+ + tRNA-Glu -> PPi + AMP + L-Glutamyl-tRNA-Glu in the cytosol. L-Glutamate:tRNA(Glu) ligase (AMP-forming) (EC 6.1.1.17, 6.1.1.24), no gene assigned.
- O2 + 2 H+ + CoproporphyrinogenIII -> 2 H2O + 2 CO2 + ProtoporphyrinogenIX in the cytosol. Coproporphyrinogen:oxygen oxidoreductase(decarboxylating) (EC 1.3.3.3), no gene assigned.
- 2 S-Adenosyl-L-methionine + CoproporphyrinogenIII <-> 2 CO2 + 2 L-Methionine + ProtoporphyrinogenIX + 2 5'-Deoxyadenosine in the cytosol. coproporphyrinogen-III:S-adenosyl-L-methionine (EC 1.3.99.22), no gene assigned.
- H2O + ATP + Mg + Protoporphyrin <-> ADP + Phosphate + 3 H+ + Mg-protoporphyrin IX in the cytosol. Mg-protoporphyrin IX magnesium-lyase (EC 6.6.1.1), no gene assigned.
- H2O + alpha-Ribazole 5'-phosphate -> Phosphate + H+ + alpha-Ribazole in the cytosol. alpha-ribazole 5-phosphate phosphatase (EC 3.1.3.73), no gene assigned.
- alpha-Ribazole + Adenosylcobinamide-GDP <-> GMP + Calomide in the cytosol. Adenosylcobalamin 5'-phosphate synthase (EC 2.7.8.26), no gene assigned.
- ATP + Cbl <-> Calomide + Triphosphate in the cytosol. cob(I)alamin adenosyltransferase (EC 2.5.1.17), no gene assigned.
- Triphosphate + Adenosyl cobyrinate diamide -> ATP + Cob(I)yrinate diamide in the cytosol. ATP:cob(I)yrinic acid-a,c-diamide Cobeta-adenosyltransferase (EC 2.5.1.17), no gene assigned.
- Triphosphate + Adenosyl cobinamide -> ATP + Cobinamide in the cytosol. ATP:cobinamide Cobeta-adenosyltransferase (EC 2.5.1.17), no gene assigned.
- H+ + Precorrin 8 <-> Hydrogenobyrinate in the cytosol. Precorrin 8X 11,12-methylmutase (EC 5.4.1.2), no gene assigned.
- S-Adenosyl-L-methionine + Precorrin 3B <-> S-Adenosyl-homocysteine + 2 H+ + Precorrin 4 in the cytosol. S-Adenosyl-L-methionine:precorrin-3B C17-methyltransferase (EC 2.1.1.131), no gene assigned.
- S-Adenosyl-L-methionine + Cobalt-precorrin 3 <-> S-Adenosyl-homocysteine + H+ + Cobalt-precorrin 4 in the cytosol. precorrin-3B C17-methyltransferase (EC 2.1.1.131), no gene assigned.
- 4 H2O + 4 ATP + 4 L-Glutamine + Adenosyl cobyrinate diamide <-> 4 ADP + 4 Phosphate + 4 L-Glutamate + 4 H+ + Adenosylcobyric acid in the cytosol. adenosylcobyric acid synthase (glutamine-hydrolysing) (EC 6.3.5.10), no gene assigned.